AMP biosynthesis via de novo pathway in Cystoisospora suis

Class: Purine metabolism. Proteins placed by automatic annotation (unreviewed entries).

Sub-pathway: AMP from IMP
Step 1 of 2: adenylosuccinate synthase (EC 6.3.4.4). Genes: CSUI_002851 (A0A2C6L7F5)
  IMP + L-aspartate + GTP = N(6)-(1,2-dicarboxyethyl)-AMP + GDP + phosphate + 2 H(+) [RHEA:15753]
Step 2 of 2: adenylosuccinate lyase (EC 4.3.2.2). Genes: CSUI_000062 (A0A2C6LHV3)
  (2S)-2-[5-amino-1-(5-phospho-beta-D-ribosyl)imidazole-4-carboxamido]succinate = 5-amino-1-(5-phospho-beta-D-ribosyl)imidazole-4-carboxamide + fumarate [RHEA:23920]
  N(6)-(1,2-dicarboxyethyl)-AMP = fumarate + AMP [RHEA:16853]
